Bacterial cellulose biosynthesis in Velazquezella soli

Class: Glycan metabolism. Proteins placed by automatic annotation (unreviewed entries).

Member: cellulose synthase (UDP-forming) (EC 2.4.1.12). Genes: F4695_001098 (A0A7X0MQY8)
  [(1->4)-beta-D-glucosyl](n) + UDP-alpha-D-glucose = [(1->4)-beta-D-glucosyl](n+1) + UDP + H(+) [RHEA:19929]
Other members. Genes: F4695_001099 (A0A7X0MQF7)
